Chorismate biosynthesis in Streptococcus macacae NCTC 11558

Class: Metabolic intermediate biosynthesis. Proteins placed by automatic annotation (unreviewed entries).

Sub-pathway: chorismate from D-erythrose 4-phosphate and phosphoenolpyruvate
Step 1 of 7: 3-deoxy-7-phosphoheptulonate synthase (EC 2.5.1.54). Genes: STRMA_1294 (G5JXD8), STRMA_1295 (G5JXD9)
  D-erythrose 4-phosphate + phosphoenolpyruvate + H2O = 7-phospho-2-dehydro-3-deoxy-D-arabino-heptonate + phosphate [RHEA:14717]
Step 2 of 7: 3-dehydroquinate synthase (EC 4.2.3.4). Genes: aroB (STRMA_0431, G5JZ14)
  7-phospho-2-dehydro-3-deoxy-D-arabino-heptonate = 3-dehydroquinate + phosphate [RHEA:21968]
Step 3 of 7: 3-dehydroquinate dehydratase (EC 4.2.1.10). Genes: aroD (STRMA_0429, G5JZ12)
  3-dehydroquinate = 3-dehydroshikimate + H2O [RHEA:21096]
Step 4 of 7: shikimate dehydrogenase (NADP(+)) (EC 1.1.1.25). Genes: aroE (STRMA_0430, G5JZ13)
  shikimate + NADP(+) = 3-dehydroshikimate + NADPH + H(+) [RHEA:17737]
Step 5 of 7: shikimate kinase (EC 2.7.1.71). Genes: aroK (STRMA_0437, G5JZ20)
  shikimate + ATP = 3-phosphoshikimate + ADP + H(+) [RHEA:13121]
Step 6 of 7: 3-phosphoshikimate 1-carboxyvinyltransferase (EC 2.5.1.19). Genes: aroA (STRMA_0436, G5JZ19)
  3-phosphoshikimate + phosphoenolpyruvate = 5-O-(1-carboxyvinyl)-3-phosphoshikimate + phosphate [RHEA:21256]
Step 7 of 7: chorismate synthase (EC 4.2.3.5). Genes: aroC (STRMA_0432, G5JZ15)
  5-O-(1-carboxyvinyl)-3-phosphoshikimate = chorismate + phosphate [RHEA:21020]
